Organism: Jacana jacana. Proteins placed by automatic annotation (unreviewed entries).

Member: long-chain-acyl-CoA dehydrogenase (EC 1.3.8.8). Genes: Acadl (JACJAC_R00499, A0A7L2YHH6)
  hexanoyl-CoA + oxidized [electron-transfer flavoprotein] + H(+) = (2E)-hexenoyl-CoA + reduced [electron-transfer flavoprotein] [RHEA:43464]
  tetradecanoyl-CoA + oxidized [electron-transfer flavoprotein] + H(+) = (2E)-tetradecenoyl-CoA + reduced [electron-transfer flavoprotein] [RHEA:47316]
  oxidized [electron-transfer flavoprotein] + hexadecanoyl-CoA + H(+) = (2E)-hexadecenoyl-CoA + reduced [electron-transfer flavoprotein] [RHEA:43448]
  dodecanoyl-CoA + oxidized [electron-transfer flavoprotein] + H(+) = (2E)-dodecenoyl-CoA + reduced [electron-transfer flavoprotein] [RHEA:47296]
  decanoyl-CoA + oxidized [electron-transfer flavoprotein] + H(+) = (2E)-decenoyl-CoA + reduced [electron-transfer flavoprotein] [RHEA:48176]
  octanoyl-CoA + oxidized [electron-transfer flavoprotein] + H(+) = (2E)-octenoyl-CoA + reduced [electron-transfer flavoprotein] [RHEA:48180]
  octadecanoyl-CoA + oxidized [electron-transfer flavoprotein] + H(+) = (2E)-octadecenoyl-CoA + reduced [electron-transfer flavoprotein] [RHEA:47240]
  a long-chain 2,3-saturated fatty acyl-CoA + oxidized [electron-transfer flavoprotein] + H(+) = a long-chain (2E)-enoyl-CoA + reduced [electron-transfer flavoprotein] [RHEA:17721]
  oxidized [electron-transfer flavoprotein] + (9Z)-octadecenoyl-CoA + H(+) = (2E,9Z)-octadecadienoyl-CoA + reduced [electron-transfer flavoprotein] [RHEA:47300]
  eicosanoyl-CoA + oxidized [electron-transfer flavoprotein] + H(+) = (2E)-eicosenoyl-CoA + reduced [electron-transfer flavoprotein] [RHEA:47236]
  (5Z)-tetradecenoyl-CoA + oxidized [electron-transfer flavoprotein] + H(+) = (2E,5Z)-tetradecadienoyl-CoA + reduced [electron-transfer flavoprotein] [RHEA:47448]
  docosanoyl-CoA + oxidized [electron-transfer flavoprotein] + H(+) = (2E)-docosenoyl-CoA + reduced [electron-transfer flavoprotein] [RHEA:47228]
  tetracosanoyl-CoA + oxidized [electron-transfer flavoprotein] + H(+) = (2E)-tetracosenoyl-CoA + reduced [electron-transfer flavoprotein] [RHEA:47232]

Pathway: mitochondrial fatty acid beta-oxidation (lipid metabolism) in Jacana jacana.
